A KEGG organism pathway
Organism: Streptomyces huangiella (Prokaryotes > Bacteria > Actinomycetota > Streptomyces)
Genes are placed on KEGG's reference pathway by orthology. The organism may not use every step.
Only part of this genome's gene assignments is listed here.

Reactions:
  4-Hydroxy-2-oxopentanoate => Acetaldehyde. Acetaldehyde + Pyruvate <=> 4-Hydroxy-2-oxopentanoate (R00750, EC 4.1.3.39). Catalysed by 4-hydroxy 2-oxovalerate aldolase: ABVG11_26420.
  Phenylacetic acid => Phenylacetyl-CoA. ATP + Phenylacetic acid + CoA <=> AMP + Diphosphate + Phenylacetyl-CoA (R02539, EC 6.2.1.30). Catalysed by phenylacetate-CoA ligase: paaK (ABVG11_04855).
  Phenylacetyl-CoA => 2-(1,2-Epoxy-1,2-dihydrophenyl)acetyl-CoA. Phenylacetyl-CoA + Oxygen + NADPH + H+ <=> 2-(1,2-Epoxy-1,2-dihydrophenyl)acetyl-CoA + H2O + NADP+ (R09838, EC 1.14.13.149). Catalysed by ring-1,2-phenylacetyl-CoA epoxidase subunit PaaA: paaA (ABVG11_18505); ring-1,2-phenylacetyl-CoA epoxidase subunit PaaB: paaB (ABVG11_18510); ring-1,2-phenylacetyl-CoA epoxidase subunit PaaC: paaC (ABVG11_18515); ring-1,2-phenylacetyl-CoA epoxidase subunit PaaD: paaD (ABVG11_18520).
  5-Carboxy-2-pentenoyl-CoA => (3S)-3-Hydroxyadipyl-CoA. 5-Carboxy-2-pentenoyl-CoA + H2O <=> (3S)-3-Hydroxyadipyl-CoA (R06942, EC 4.2.1.17). Catalysed by enoyl-CoA hydratase: ABVG11_12050.
  Phenylacetyl-CoA => Phenylacetic acid. Phenylacetyl-CoA + H2O <=> Phenylacetic acid + CoA (R09840, EC 3.1.2.-). Catalysed by acyl-CoA thioesterase: paaI (ABVG11_04860).
  L-Phenylalanine => 2-Phenylacetamide. L-Phenylalanine + Oxygen <=> 2-Phenylacetamide + CO2 (R00698, EC 1.11.1.21). Catalysed by catalase-peroxidase: katG (ABVG11_32150).

The pathway described above: Phenylalanine metabolism - Streptomyces huangiella
KEGG pathway shug00360
Class: Metabolism > Amino acid metabolism
